Tryptophan metabolism in Roseburia faecis ERR2221408
Subsystem of AGORA2 Roseburia faecis ERR2221408, a genome-scale metabolic model of Roseburia faecis ERR2221408, version 2.01. It holds 9 reactions and 8 genes.

reaction | equation | compartment | EC | gene rule | PMID
ACACT1r: Acetyl Coenzyme A C-Acetyltransferase | 2 Acetyl-CoA <=> Acetoacetyl-CoA + Coenzyme A | cytosol | 2.3.1.9 | ERR2221408.contigs.RAST.CDS.2859 or ERR2221408.contigs.RAST.CDS.2859 | -
ANS: anthranilate synthase | chorismate + L-glutamine => anthranilate + L-glutamate + proton + Pyruvate | cytosol | 4.1.3.27 | ERR2221408.contigs.RAST.CDS.3260 and ERR2221408.contigs.RAST.CDS.3259 | -
ANPRT: anthranilate phosphoribosyltransferase | anthranilate + 5-Phospho-alpha-D-ribose 1-diphosphate => Diphosphate + N-(5-Phospho-D-ribosyl)anthranilate | cytosol | 2.4.2.18 | ERR2221408.contigs.RAST.CDS.3254 | -
PRAI: phosphoribosylanthranilate isomerase | N-(5-Phospho-D-ribosyl)anthranilate <=> 1-(2-Carboxyphenylamino)-1-deoxy-D-ribulose 5-phosphate | cytosol | 5.3.1.24 | ERR2221408.contigs.RAST.CDS.3257 | -
IGPS: indole-3-glycerol-phosphate synthase | 1-(2-Carboxyphenylamino)-1-deoxy-D-ribulose 5-phosphate + proton => C-(3-Indolyl)-glycerol 3-phosphate + Carbon dioxide + Water | cytosol | 4.1.1.48 | ERR2221408.contigs.RAST.CDS.3258 | -
TRPS1: tryptophan synthase (indoleglycerol phosphate) | C-(3-Indolyl)-glycerol 3-phosphate + L-serine => Glyceraldehyde 3-phosphate + Water + L-tryptophan | cytosol | 4.2.1.20 | ERR2221408.contigs.RAST.CDS.3256 and ERR2221408.contigs.RAST.CDS.3255 | -
TRPS3r: (1S,2R)-1-C-(indol-3-yl)glycerol 3-phosphate | C-(3-Indolyl)-glycerol 3-phosphate <=> Glyceraldehyde 3-phosphate + Indole | cytosol | 4.2.1.20 | ERR2221408.contigs.RAST.CDS.3256 and ERR2221408.contigs.RAST.CDS.3255 | -
TRPS2: tryptophan synthase (indole) | Indole + L-serine => Water + L-tryptophan | cytosol | 4.2.1.122, 4.2.1.20 | ERR2221408.contigs.RAST.CDS.3255 and ERR2221408.contigs.RAST.CDS.3256 | -
ANS2: anthranilate synthase 2 | chorismate + Ammonium => anthranilate + Water + proton + Pyruvate | cytosol | 4.1.3.27 | ERR2221408.contigs.RAST.CDS.3260 and ERR2221408.contigs.RAST.CDS.3259 | -

Genes: ERR2221408.contigs.RAST.CDS.2859, ERR2221408.contigs.RAST.CDS.3254, ERR2221408.contigs.RAST.CDS.3260, ERR2221408.contigs.RAST.CDS.3259, ERR2221408.contigs.RAST.CDS.3258, ERR2221408.contigs.RAST.CDS.3257, ERR2221408.contigs.RAST.CDS.3256, ERR2221408.contigs.RAST.CDS.3255